Selenocompound metabolism - Methylobacterium currus
KEGG pathway mee00450
Organism: Methylobacterium currus (Prokaryotes > Bacteria > Alphaproteobacteria > Methylobacterium)
Derived from the reference map by orthology, which does not show that the pathway is active here.
Class: Metabolism > Metabolism of other amino acids

[Reactions]
  L-Selenocysteine => L-Alanine + Hydrogen selenide. L-Selenocysteine + Reduced acceptor <=> Hydrogen selenide + L-Alanine + Acceptor (R03599, EC 4.4.1.16). Catalysed by cysteine desulfurase / selenocysteine lyase: DA075_21445, DA075_30930, DA075_31110.
  Selenate => Adenylyl selenate. ATP + Selenate <=> Diphosphate + Adenylyl selenate (R04929, EC 2.7.7.4). Catalysed by sulfate adenylyltransferase subunit 1: DA075_27050; sulfate adenylyltransferase subunit 2: DA075_27055.
  L-Selenocysteine => L-Selenocystathionine. O-Phosphorylhomoserine + L-Selenocysteine <=> L-Selenocystathionine + Orthophosphate (R04944, EC 2.5.1.48). Catalysed by cystathionine gamma-synthase: metB (DA075_10845), DA075_12955.
  L-Selenocystathionine => Selenohomocysteine. L-Selenocystathionine + H2O <=> Selenohomocysteine + Ammonia + Pyruvate (R04941, EC 4.4.1.13). Catalysed by cysteine-S-conjugate beta-lyase: metC (DA075_06485), DA075_29405.
  Selenohomocysteine => L-Selenomethionine. Selenohomocysteine + 5-Methyltetrahydropteroyltri-L-glutamate <=> L-Selenomethionine + Tetrahydropteroyltri-L-glutamate (R09365, EC 2.1.1.13). Catalysed by 5-methyltetrahydrofolate--homocysteine methyltransferase: DA075_25910.
  L-Selenomethionine => Methaneselenol. L-Selenomethionine + H2O <=> Methaneselenol + Ammonia + 2-Oxobutanoate (R04770, EC 4.4.1.11). Catalysed by methionine-gamma-lyase: DA075_05905.
  L-Selenomethionine => Selenomethionyl-tRNA(Met). ATP + L-Selenomethionine + tRNA(Met) <=> AMP + Diphosphate + Selenomethionyl-tRNA(Met) (R04773, EC 6.1.1.10). Catalysed by methionyl-tRNA synthetase: DA075_07240.
  L-Selenocysteine => L-Selenocystathionine. O-Succinyl-L-homoserine + L-Selenocysteine <=> L-Selenocystathionine + Succinate (R04946, EC 2.5.1.48). Catalysed by cystathionine gamma-synthase: metB, DA075_12955.
  Selenate => Selenite. Selenite + H2O + Ferricytochrome c <=> Selenate + Ferrocytochrome c (R07229, EC 1.97.1.9). Catalysed by putative selenate reductase molybdopterin-binding subunit: DA075_00560.
  Selenite => Hydrogen selenide. Hydrogen selenide + 3 NADP+ + 3 H2O <=> Selenite + 3 NADPH + 5 H+ (R03596, EC 1.8.1.9). Catalysed by thioredoxin reductase (NADPH): trxB (DA075_19680), DA075_30175, DA075_34585.
  Methylselenic acid => Methaneselenol. 2 NADPH + 2 H+ + Methylselenic acid <=> 2 NADP+ + 2 H2O + Methaneselenol (R09372, EC 1.8.1.9). Catalysed by thioredoxin reductase (NADPH): trxB, DA075_30175, DA075_34585.
